Protein modification > targeting peptide maturation > endomembrane system
Vanilla planifolia, MapMan bin assignment (PLAZA 5.0)

Identifier: 18.11.1
Parent bin: Protein modification > targeting peptide maturation
Child terms with annotated genes: Protein modification > targeting peptide maturation > endomembrane system > SPC endoplasmic signal peptidase complex (8); Protein modification > targeting peptide maturation > endomembrane system > site-1 protease (S1P) (1); Protein modification > targeting peptide maturation > endomembrane system > site-2 protease (S2P) (3); Protein modification > targeting peptide maturation > endomembrane system > signal peptidase (SPP) (8); Protein modification > targeting peptide maturation > endomembrane system > gamma secretase complex (7)

Protein modification > targeting peptide maturation > endomembrane system > SPC endoplasmic signal peptidase complex (8):
HPP92_010496 HPP92_012328 HPP92_012385 HPP92_016193 HPP92_017356 HPP92_024163 HPP92_024177 HPP92_027836

Protein modification > targeting peptide maturation > endomembrane system > site-1 protease (S1P) (1):
HPP92_003938

Protein modification > targeting peptide maturation > endomembrane system > site-2 protease (S2P) (3):
HPP92_007178, HPP92_009939, HPP92_007230

Protein modification > targeting peptide maturation > endomembrane system > signal peptidase (SPP) (8):
- HPP92_006234
- HPP92_006239
- HPP92_006950
- HPP92_006958
- HPP92_014727
- HPP92_020481
- HPP92_022579
- HPP92_022580

Protein modification > targeting peptide maturation > endomembrane system > gamma secretase complex (7):
HPP92_001708, HPP92_005584, HPP92_005589, HPP92_019397, HPP92_021312, HPP92_026943, HPP92_028336
